Receptor: IL2RA
Organism: Canis lupus familiaris
Protein name: Interleukin-2 receptor subunit alpha

Ligands in cell-cell communication lists:
1. ICAM1 (Intercellular adhesion molecule 1): listed by ConnectomeDB2025; inferred from the human pair; PMID 1976256
2. IL2 (Interleukin-2): listed by ConnectomeDB2025; inferred from the human pair; PMID 1500859, 2487683, 3108674